Fatty acid biosynthesis in Staphylococcus simiae CCM 7213 = CCUG 51256

Class: Lipid metabolism. Proteins placed by automatic annotation (unreviewed entries).

Member: beta-ketoacyl-[acyl-carrier-protein] synthase III (EC 2.3.1.180); branched-chain beta-ketoacyl-[acyl-carrier-protein] synthase (EC 2.3.1.300). Genes: fabH (SS7213T_13177, G5JMB0)
  malonyl-[ACP] + acetyl-CoA + H(+) = 3-oxobutanoyl-[ACP] + CO2 + CoA [RHEA:12080]
  2-methylpropanoyl-CoA + malonyl-[ACP] + H(+) = 4-methyl-3-oxopentanoyl-[ACP] + CO2 + CoA [RHEA:42268]
  3-methylbutanoyl-CoA + malonyl-[ACP] + H(+) = 5-methyl-3-oxohexanoyl-[ACP] + CO2 + CoA [RHEA:42272]
  (2S)-2-methylbutanoyl-CoA + malonyl-[ACP] + H(+) = (4S)-4-methyl-3-oxohexanoyl-[ACP] + CO2 + CoA [RHEA:42276]
Member: 3-oxoacyl-[acyl-carrier-protein] reductase (EC 1.1.1.100). Genes: SS7213T_02828 (G5JGJ7)
  a (3R)-hydroxyacyl-[ACP] + NADP(+) = a 3-oxoacyl-[ACP] + NADPH + H(+) [RHEA:17397]
Member: beta-ketoacyl-[acyl-carrier-protein] synthase I (EC 2.3.1.41); beta-ketoacyl-[acyl-carrier-protein] synthase II (EC 2.3.1.179). Genes: SS7213T_13172 (G5JMA9)
  a fatty acyl-[ACP] + malonyl-[ACP] + H(+) = a 3-oxoacyl-[ACP] + holo-[ACP] + CO2 [RHEA:22836]
  (9Z)-hexadecenoyl-[ACP] + malonyl-[ACP] + H(+) = 3-oxo-(11Z)-octadecenoyl-[ACP] + holo-[ACP] + CO2 [RHEA:55040]
Member: [acyl-carrier-protein] S-malonyltransferase (EC 2.3.1.39). Genes: SS7213T_02833 (G5JGJ8)
  holo-[ACP] + malonyl-CoA = malonyl-[ACP] + CoA [RHEA:41792]
Other members. Genes: acpP (SS7213T_02823, G5JGJ6), SS7213T_05628 (G5JI43), SS7213T_13092 (G5JM95)
